Pathway: Pentose and glucuronate interconversions - Symbiobacterium thermophilum
KEGG pathway sth00040
Organism: Symbiobacterium thermophilum (Prokaryotes > Bacteria > Clostridia > Symbiobacterium)
Derived from the reference map by orthology, which does not show that the pathway is active here.
Class: Metabolism > Carbohydrate metabolism

[Reactions]
- UDP-glucose <=> UDP-glucuronate. UDP-glucose + H2O + 2 NAD+ <=> UDP-glucuronate + 2 NADH + 2 H+ (R00286, EC 1.1.1.22). Catalysed by UDPglucose 6-dehydrogenase: STH785.
- D-Xylulose <=> D-Xylulose 5-phosphate. ATP + D-Xylulose <=> ADP + D-Xylulose 5-phosphate (R01639, EC 2.7.1.17). Catalysed by xylulokinase: STH1273.
- D-Glucose 1-phosphate => UDP-glucose. UTP + D-Glucose 1-phosphate <=> Diphosphate + UDP-glucose (R00289, EC 2.7.7.9). Catalysed by UTP--glucose-1-phosphate uridylyltransferase: STH2713.
- D-Ribulose 5-phosphate <=> D-Xylulose 5-phosphate (R01529, EC 5.1.3.1). Catalysed by ribulose-phosphate 3-epimerase: STH1355, STH2338.
- D-Ribulose 1-phosphate <=> Glycerone phosphate + Glycolaldehyde (R12696, EC 4.1.2.17). Catalysed by L-fuculose-phosphate aldolase: STH188.
